Organism: Hymenobacter ginkgonis. Proteins placed by automatic annotation (unreviewed entries).

Member: glycine hydroxymethyltransferase (EC 2.1.2.1). Genes: glyA (GO988_06150, A0A7K1TBX3)
  (6R)-5,10-methylene-5,6,7,8-tetrahydrofolate + glycine + H2O = (6S)-5,6,7,8-tetrahydrofolate + L-serine [RHEA:15481]
Member: methylenetetrahydrofolate reductase (NADH) (EC 1.5.1.54); methylenetetrahydrofolate reductase [NAD(P)H] (EC 1.5.1.20). Genes: metF (GO988_09370, A0A7K1TEG0)
  (6S)-5-methyl-5,6,7,8-tetrahydrofolate + NAD(+) = (6R)-5,10-methylene-5,6,7,8-tetrahydrofolate + NADH + H(+) [RHEA:19821]
Member: methylenetetrahydrofolate dehydrogenase (NADP(+)) (EC 1.5.1.5); methenyltetrahydrofolate cyclohydrolase (EC 3.5.4.9). Genes: folD (GO988_13035, A0A7K1TFS8)
  (6R)-5,10-methylene-5,6,7,8-tetrahydrofolate + NADP(+) = (6R)-5,10-methenyltetrahydrofolate + NADPH [RHEA:22812]
  (6R)-5,10-methenyltetrahydrofolate + H2O = (6R)-10-formyltetrahydrofolate + H(+) [RHEA:23700]

Pathway: tetrahydrofolate interconversion (one-carbon metabolism) in Hymenobacter ginkgonis.
